One subsystem of ecModel_batch_curated (Yeast-Species-GEMs, ec_Naumovozyma_castellii_GEM), a genome-scale metabolic model of Naumovozyma castellii: 973 reactions and 40 genes (part 1 of 8).

reaction | equation | compartment | EC | gene rule | PMID
ethanolamine kinase | ATP + ethanolamine -> ADP + H+ + O-phosphoethanolamine | cytoplasm | 2.7.1.32, 2.7.1.82 | G0VCV1_NAUCC | -
phosphoethanolamine cytidyltransferase | CTP + H+ + O-phosphoethanolamine -> CDP-ethanolamine + diphosphate | cytoplasm | 2.7.7.14 | G0V6I4_NAUCC | -
glycerophosphodiester phosphodiesterase (glycerophosphocholine) | H2O + sn-glycero-3-phosphocholine -> choline + glycerol 3-phosphate + H+ | cytoplasm | 3.1.4.46 | G0VCG4_NAUCC or G0VCG2_NAUCC | -
choline kinase | ATP + choline -> ADP + choline phosphate + H+ | cytoplasm | 2.7.1.32 | G0VCV1_NAUCC | -
glycerol-3-phosphate acyltransferase (16:0), ER membrane | palmitoyl-CoA + glycerol 3-phosphate -> CoA + 1-acyl-sn-glycerol 3-phosphate (16:0) | endoplasmic reticulum membrane | 2.3.1.15, 2.3.1.42 | G0VA35_NAUCC or G0VDG7_NAUCC | -
1-acyl-sn-glycerol-3-phosphate acyltransferase (1-16:0, 2-16:1), ER membrane | palmitoleoyl-CoA(4-) + 1-acyl-sn-glycerol 3-phosphate (16:0) -> CoA + phosphatidate (1-16:0, 2-16:1) | endoplasmic reticulum membrane | 2.3.1.23, 2.3.1.51 | G0VG98_NAUCC | -
PA phosphatase (1-16:0, 2-16:1), ER membrane | H2O + phosphatidate (1-16:0, 2-16:1) -> phosphate + diglyceride (1-16:0, 2-16:1) | endoplasmic reticulum membrane | 3.1.3.4 | G0VDN5_NAUCC | -
DAG kinase (1-16:0, 2-16:1), ER membrane | diglyceride (1-16:0, 2-16:1) + CTP -> H+ + phosphatidate (1-16:0, 2-16:1) + CDP | endoplasmic reticulum membrane | 2.7.1.174 | G0VB49_NAUCC | -
CDP-diacylglycerol synthase (1-16:0, 2-16:1), ER membrane (No1) | H+ [endoplasmic reticulum membrane] + phosphatidate (1-16:0, 2-16:1) [endoplasmic reticulum membrane] + CTP [endoplasmic reticulum membrane] + 3.1141e-05 prot_G0V7Z0 [cytoplasm] -> diphosphate [endoplasmic reticulum membrane] + CDP-diacylglycerol (1-16:0, 2-16:1) [endoplasmic reticulum membrane] | several | - | G0V7Z0_NAUCC | -
PS synthase (1-16:0, 2-16:1), ER membrane (arm) | CDP-diacylglycerol (1-16:0, 2-16:1) + L-serine -> pmet_r_2446 | endoplasmic reticulum membrane | - | NCAS0E00640 or G0VH78_NAUCC | -
PS synthase (1-16:0, 2-16:1), ER membrane (No1) | pmet_r_2446 [endoplasmic reticulum membrane] + 0.00017921 prot_G0VF69 [cytoplasm] -> H+ [endoplasmic reticulum membrane] + CMP [endoplasmic reticulum membrane] + phosphatidyl-L-serine (1-16:0, 2-16:1) [endoplasmic reticulum membrane] | several | - | NCAS0E00640 | -
PS synthase (1-16:0, 2-16:1), ER membrane (No2) | pmet_r_2446 [endoplasmic reticulum membrane] + 0.00017921 prot_G0VH78 [cytoplasm] -> H+ [endoplasmic reticulum membrane] + CMP [endoplasmic reticulum membrane] + phosphatidyl-L-serine (1-16:0, 2-16:1) [endoplasmic reticulum membrane] | several | - | G0VH78_NAUCC | -
PI synthase (1-16:0, 2-16:1), ER membrane (No1) | CDP-diacylglycerol (1-16:0, 2-16:1) [endoplasmic reticulum membrane] + myo-inositol [endoplasmic reticulum membrane] + 0.00061275 prot_G0V8B6 [cytoplasm] -> H+ [endoplasmic reticulum membrane] + CMP [endoplasmic reticulum membrane] + 1-phosphatidyl-1D-myo-inositol (1-16:0, 2-16:1) [endoplasmic reticulum membrane] | several | - | G0V8B6_NAUCC | -
CDP-diacylglycerol synthase (1-16:0, 2-16:1), ER membrane (reversible) (No1) | diphosphate [endoplasmic reticulum membrane] + CDP-diacylglycerol (1-16:0, 2-16:1) [endoplasmic reticulum membrane] + 3.1141e-05 prot_G0V7Z0 [cytoplasm] -> H+ [endoplasmic reticulum membrane] + phosphatidate (1-16:0, 2-16:1) [endoplasmic reticulum membrane] + CTP [endoplasmic reticulum membrane] | several | - | G0V7Z0_NAUCC | -
DAG kinase (1-16:1, 2-16:1), ER membrane | diglyceride (1-16:1, 2-16:1) + CTP -> H+ + phosphatidate (1-16:1, 2-16:1) + CDP | endoplasmic reticulum membrane | 2.7.1.174 | G0VB49_NAUCC | -
PA phosphatase (1-16:1, 2-16:1), ER membrane | H2O + phosphatidate (1-16:1, 2-16:1) -> phosphate + diglyceride (1-16:1, 2-16:1) | endoplasmic reticulum membrane | 3.1.3.4 | G0VDN5_NAUCC | -
ethanolaminephosphotransferase (1-16:1, 2-16:1), ER membrane | diglyceride (1-16:1, 2-16:1) + CDP-ethanolamine -> H+ + CMP + phosphatidylethanolamine (1-16:1, 2-16:1) | endoplasmic reticulum membrane | 2.7.8.1, 2.7.8.2 | G0VA60_NAUCC or G0VI89_NAUCC | -
PE methyltransferase (1-16:1, 2-16:1), ER membrane (arm) | S-adenosyl-L-methionine + phosphatidylethanolamine (1-16:1, 2-16:1) -> pmet_r_2489 | endoplasmic reticulum membrane | - | G0VDJ3_NAUCC or G0V8J2_NAUCC | -
PE methyltransferase (1-16:1, 2-16:1), ER membrane (No1) | 9.7012e-06 prot_G0VDJ3 [cytoplasm] + pmet_r_2489 [endoplasmic reticulum membrane] -> H+ [endoplasmic reticulum membrane] + S-adenosyl-L-homocysteine [endoplasmic reticulum membrane] + phosphatidyl-N-methylethanolamine (1-16:1, 2-16:1) [endoplasmic reticulum membrane] | several | - | G0VDJ3_NAUCC | -
phosphatidyl-N-methylethanolamine methyltransferase (1-16:1, 2-16:1), ER membrane (No1) | S-adenosyl-L-methionine [endoplasmic reticulum membrane] + phosphatidyl-N-methylethanolamine (1-16:1, 2-16:1) [endoplasmic reticulum membrane] + 3.9683e-05 prot_G0V8J2 [cytoplasm] -> H+ [endoplasmic reticulum membrane] + S-adenosyl-L-homocysteine [endoplasmic reticulum membrane] + phosphatidyl-N,N-dimethylethanolamine (1-16:1, 2-16:1) [endoplasmic reticulum membrane] | several | - | G0V8J2_NAUCC | -
phosphatidyl-N,N-dimethylethanolamine methyltransferase (1-16:1, 2-16:1), ER membrane (No1) | S-adenosyl-L-methionine [endoplasmic reticulum membrane] + phosphatidyl-N,N-dimethylethanolamine (1-16:1, 2-16:1) [endoplasmic reticulum membrane] + 3.9683e-05 prot_G0V8J2 [cytoplasm] -> H+ [endoplasmic reticulum membrane] + S-adenosyl-L-homocysteine [endoplasmic reticulum membrane] + phosphatidylcholine (1-16:1, 2-16:1) [endoplasmic reticulum membrane] | several | - | G0V8J2_NAUCC | -
PC phospholipase B (1-16:1, 2-16:1), ER membrane (No1) | H2O [endoplasmic reticulum membrane] + phosphatidylcholine (1-16:1, 2-16:1) [endoplasmic reticulum membrane] + 1.4065e-07 prot_G0V5V5 [cytoplasm] -> H+ [endoplasmic reticulum membrane] + palmitoleate [endoplasmic reticulum membrane] + 1-acylglycerophosphocholine (16:1) [endoplasmic reticulum membrane] | several | - | G0V5V5_NAUCC | -
LPC phospholipase B (16:1), ER membrane (No1) | H2O [endoplasmic reticulum membrane] + 1-acylglycerophosphocholine (16:1) [endoplasmic reticulum membrane] + 1.4065e-07 prot_G0V5V5 [cytoplasm] -> H+ [endoplasmic reticulum membrane] + palmitoleate [endoplasmic reticulum membrane] + sn-glycero-3-phosphocholine [endoplasmic reticulum membrane] | several | - | G0V5V5_NAUCC | -
PE methyltransferase (1-16:1, 2-16:1), ER membrane (No2) | 3.9683e-05 prot_G0V8J2 [cytoplasm] + pmet_r_2489 [endoplasmic reticulum membrane] -> H+ [endoplasmic reticulum membrane] + S-adenosyl-L-homocysteine [endoplasmic reticulum membrane] + phosphatidyl-N-methylethanolamine (1-16:1, 2-16:1) [endoplasmic reticulum membrane] | several | - | G0V8J2_NAUCC | -
cholinephosphotransferase (1-16:1, 2-16:1), ER membrane | diglyceride (1-16:1, 2-16:1) + CDP-choline -> H+ + CMP + phosphatidylcholine (1-16:1, 2-16:1) | endoplasmic reticulum membrane | 2.7.8.1, 2.7.8.2 | G0VA60_NAUCC or G0VI89_NAUCC | -
CDP-diacylglycerol synthase (1-16:1, 2-16:1), ER membrane (No1) | H+ [endoplasmic reticulum membrane] + phosphatidate (1-16:1, 2-16:1) [endoplasmic reticulum membrane] + CTP [endoplasmic reticulum membrane] + 3.1141e-05 prot_G0V7Z0 [cytoplasm] -> diphosphate [endoplasmic reticulum membrane] + CDP-diacylglycerol (1-16:1, 2-16:1) [endoplasmic reticulum membrane] | several | - | G0V7Z0_NAUCC | -
PS synthase (1-16:1, 2-16:1), ER membrane (arm) | CDP-diacylglycerol (1-16:1, 2-16:1) + L-serine -> pmet_r_2447 | endoplasmic reticulum membrane | - | NCAS0E00640 or G0VH78_NAUCC | -
PS synthase (1-16:1, 2-16:1), ER membrane (No1) | 0.00017921 prot_G0VF69 [cytoplasm] + pmet_r_2447 [endoplasmic reticulum membrane] -> H+ [endoplasmic reticulum membrane] + CMP [endoplasmic reticulum membrane] + phosphatidyl-L-serine (1-16:1, 2-16:1) [endoplasmic reticulum membrane] | several | - | NCAS0E00640 | -
PS synthase (1-16:1, 2-16:1), ER membrane (No2) | 0.00017921 prot_G0VH78 [cytoplasm] + pmet_r_2447 [endoplasmic reticulum membrane] -> H+ [endoplasmic reticulum membrane] + CMP [endoplasmic reticulum membrane] + phosphatidyl-L-serine (1-16:1, 2-16:1) [endoplasmic reticulum membrane] | several | - | G0VH78_NAUCC | -
PI synthase (1-16:1, 2-16:1), ER membrane (No1) | CDP-diacylglycerol (1-16:1, 2-16:1) [endoplasmic reticulum membrane] + myo-inositol [endoplasmic reticulum membrane] + 0.00061275 prot_G0V8B6 [cytoplasm] -> H+ [endoplasmic reticulum membrane] + CMP [endoplasmic reticulum membrane] + 1-phosphatidyl-1D-myo-inositol (1-16:1, 2-16:1) [endoplasmic reticulum membrane] | several | - | G0V8B6_NAUCC | -
CDP-diacylglycerol synthase (1-16:1, 2-16:1), ER membrane (reversible) (No1) | diphosphate [endoplasmic reticulum membrane] + CDP-diacylglycerol (1-16:1, 2-16:1) [endoplasmic reticulum membrane] + 3.1141e-05 prot_G0V7Z0 [cytoplasm] -> H+ [endoplasmic reticulum membrane] + phosphatidate (1-16:1, 2-16:1) [endoplasmic reticulum membrane] + CTP [endoplasmic reticulum membrane] | several | - | G0V7Z0_NAUCC | -
DAG kinase (1-18:0, 2-16:1), ER membrane | diglyceride (1-18:0, 2-16:1) + CTP -> H+ + phosphatidate (1-18:0, 2-16:1) + CDP | endoplasmic reticulum membrane | 2.7.1.174 | G0VB49_NAUCC | -
PA phosphatase (1-18:0, 2-16:1), ER membrane | H2O + phosphatidate (1-18:0, 2-16:1) -> phosphate + diglyceride (1-18:0, 2-16:1) | endoplasmic reticulum membrane | 3.1.3.4 | G0VDN5_NAUCC | -
ethanolaminephosphotransferase (1-18:0, 2-16:1), ER membrane | diglyceride (1-18:0, 2-16:1) + CDP-ethanolamine -> H+ + CMP + phosphatidylethanolamine (1-18:0, 2-16:1) | endoplasmic reticulum membrane | 2.7.8.1, 2.7.8.2 | G0VA60_NAUCC or G0VI89_NAUCC | -
PE methyltransferase (1-18:0, 2-16:1), ER membrane (arm) | S-adenosyl-L-methionine + phosphatidylethanolamine (1-18:0, 2-16:1) -> pmet_r_2490 | endoplasmic reticulum membrane | - | G0VDJ3_NAUCC or G0V8J2_NAUCC | -
PE methyltransferase (1-18:0, 2-16:1), ER membrane (No1) | 9.7012e-06 prot_G0VDJ3 [cytoplasm] + pmet_r_2490 [endoplasmic reticulum membrane] -> H+ [endoplasmic reticulum membrane] + S-adenosyl-L-homocysteine [endoplasmic reticulum membrane] + phosphatidyl-N-methylethanolamine (1-18:0, 2-16:1) [endoplasmic reticulum membrane] | several | - | G0VDJ3_NAUCC | -
phosphatidyl-N-methylethanolamine methyltransferase (1-18:0, 2-16:1), ER membrane (No1) | S-adenosyl-L-methionine [endoplasmic reticulum membrane] + phosphatidyl-N-methylethanolamine (1-18:0, 2-16:1) [endoplasmic reticulum membrane] + 3.9683e-05 prot_G0V8J2 [cytoplasm] -> H+ [endoplasmic reticulum membrane] + S-adenosyl-L-homocysteine [endoplasmic reticulum membrane] + phosphatidyl-N,N-dimethylethanolamine (1-18:0, 2-16:1) [endoplasmic reticulum membrane] | several | - | G0V8J2_NAUCC | -
phosphatidyl-N,N-dimethylethanolamine methyltransferase (1-18:0, 2-16:1), ER membrane (No1) | S-adenosyl-L-methionine [endoplasmic reticulum membrane] + phosphatidyl-N,N-dimethylethanolamine (1-18:0, 2-16:1) [endoplasmic reticulum membrane] + 3.9683e-05 prot_G0V8J2 [cytoplasm] -> H+ [endoplasmic reticulum membrane] + S-adenosyl-L-homocysteine [endoplasmic reticulum membrane] + phosphatidylcholine (1-18:0, 2-16:1) [endoplasmic reticulum membrane] | several | - | G0V8J2_NAUCC | -
PC phospholipase B (1-18:0, 2-16:1), ER membrane (No1) | H2O [endoplasmic reticulum membrane] + phosphatidylcholine (1-18:0, 2-16:1) [endoplasmic reticulum membrane] + 1.4065e-07 prot_G0V5V5 [cytoplasm] -> H+ [endoplasmic reticulum membrane] + palmitoleate [endoplasmic reticulum membrane] + 1-acylglycerophosphocholine (18:0) [endoplasmic reticulum membrane] | several | - | G0V5V5_NAUCC | -
LPC phospholipase B (18:0), ER membrane (No1) | H2O [endoplasmic reticulum membrane] + 1-acylglycerophosphocholine (18:0) [endoplasmic reticulum membrane] + 1.4065e-07 prot_G0V5V5 [cytoplasm] -> H+ [endoplasmic reticulum membrane] + stearate [endoplasmic reticulum membrane] + sn-glycero-3-phosphocholine [endoplasmic reticulum membrane] | several | - | G0V5V5_NAUCC | -
PE methyltransferase (1-18:0, 2-16:1), ER membrane (No2) | 3.9683e-05 prot_G0V8J2 [cytoplasm] + pmet_r_2490 [endoplasmic reticulum membrane] -> H+ [endoplasmic reticulum membrane] + S-adenosyl-L-homocysteine [endoplasmic reticulum membrane] + phosphatidyl-N-methylethanolamine (1-18:0, 2-16:1) [endoplasmic reticulum membrane] | several | - | G0V8J2_NAUCC | -
cholinephosphotransferase (1-18:0, 2-16:1), ER membrane | diglyceride (1-18:0, 2-16:1) + CDP-choline -> H+ + CMP + phosphatidylcholine (1-18:0, 2-16:1) | endoplasmic reticulum membrane | 2.7.8.1, 2.7.8.2 | G0VA60_NAUCC or G0VI89_NAUCC | -
CDP-diacylglycerol synthase (1-18:0, 2-16:1), ER membrane (No1) | H+ [endoplasmic reticulum membrane] + phosphatidate (1-18:0, 2-16:1) [endoplasmic reticulum membrane] + CTP [endoplasmic reticulum membrane] + 3.1141e-05 prot_G0V7Z0 [cytoplasm] -> diphosphate [endoplasmic reticulum membrane] + CDP-diacylglycerol (1-18:0, 2-16:1) [endoplasmic reticulum membrane] | several | - | G0V7Z0_NAUCC | -
PS synthase (1-18:0, 2-16:1), ER membrane (arm) | CDP-diacylglycerol (1-18:0, 2-16:1) + L-serine -> pmet_r_2448 | endoplasmic reticulum membrane | - | NCAS0E00640 or G0VH78_NAUCC | -
PS synthase (1-18:0, 2-16:1), ER membrane (No1) | 0.00017921 prot_G0VF69 [cytoplasm] + pmet_r_2448 [endoplasmic reticulum membrane] -> H+ [endoplasmic reticulum membrane] + CMP [endoplasmic reticulum membrane] + phosphatidyl-L-serine (1-18:0, 2-16:1) [endoplasmic reticulum membrane] | several | - | NCAS0E00640 | -
PS synthase (1-18:0, 2-16:1), ER membrane (No2) | 0.00017921 prot_G0VH78 [cytoplasm] + pmet_r_2448 [endoplasmic reticulum membrane] -> H+ [endoplasmic reticulum membrane] + CMP [endoplasmic reticulum membrane] + phosphatidyl-L-serine (1-18:0, 2-16:1) [endoplasmic reticulum membrane] | several | - | G0VH78_NAUCC | -
PI synthase (1-18:0, 2-16:1), ER membrane (No1) | CDP-diacylglycerol (1-18:0, 2-16:1) [endoplasmic reticulum membrane] + myo-inositol [endoplasmic reticulum membrane] + 0.00061275 prot_G0V8B6 [cytoplasm] -> H+ [endoplasmic reticulum membrane] + CMP [endoplasmic reticulum membrane] + 1-phosphatidyl-1D-myo-inositol (1-18:0, 2-16:1) [endoplasmic reticulum membrane] | several | - | G0V8B6_NAUCC | -
CDP-diacylglycerol synthase (1-18:0, 2-16:1), ER membrane (reversible) (No1) | diphosphate [endoplasmic reticulum membrane] + CDP-diacylglycerol (1-18:0, 2-16:1) [endoplasmic reticulum membrane] + 3.1141e-05 prot_G0V7Z0 [cytoplasm] -> H+ [endoplasmic reticulum membrane] + phosphatidate (1-18:0, 2-16:1) [endoplasmic reticulum membrane] + CTP [endoplasmic reticulum membrane] | several | - | G0V7Z0_NAUCC | -
DAG kinase (1-18:1, 2-16:1), ER membrane | diglyceride (1-18:1, 2-16:1) + CTP -> H+ + phosphatidate (1-18:1, 2-16:1) + CDP | endoplasmic reticulum membrane | 2.7.1.174 | G0VB49_NAUCC | -
PA phosphatase (1-18:1, 2-16:1), ER membrane | H2O + phosphatidate (1-18:1, 2-16:1) -> phosphate + diglyceride (1-18:1, 2-16:1) | endoplasmic reticulum membrane | 3.1.3.4 | G0VDN5_NAUCC | -
ethanolaminephosphotransferase (1-18:1, 2-16:1), ER membrane | diglyceride (1-18:1, 2-16:1) + CDP-ethanolamine -> H+ + CMP + phosphatidylethanolamine (1-18:1, 2-16:1) | endoplasmic reticulum membrane | 2.7.8.1, 2.7.8.2 | G0VA60_NAUCC or G0VI89_NAUCC | -
PE methyltransferase (1-18:1, 2-16:1), ER membrane (arm) | S-adenosyl-L-methionine + phosphatidylethanolamine (1-18:1, 2-16:1) -> pmet_r_2491 | endoplasmic reticulum membrane | - | G0VDJ3_NAUCC or G0V8J2_NAUCC | -
PE methyltransferase (1-18:1, 2-16:1), ER membrane (No1) | 9.7012e-06 prot_G0VDJ3 [cytoplasm] + pmet_r_2491 [endoplasmic reticulum membrane] -> H+ [endoplasmic reticulum membrane] + S-adenosyl-L-homocysteine [endoplasmic reticulum membrane] + phosphatidyl-N-methylethanolamine (1-18:1, 2-16:1) [endoplasmic reticulum membrane] | several | - | G0VDJ3_NAUCC | -
phosphatidyl-N-methylethanolamine methyltransferase (1-18:1, 2-16:1), ER membrane (No1) | S-adenosyl-L-methionine [endoplasmic reticulum membrane] + phosphatidyl-N-methylethanolamine (1-18:1, 2-16:1) [endoplasmic reticulum membrane] + 3.9683e-05 prot_G0V8J2 [cytoplasm] -> H+ [endoplasmic reticulum membrane] + S-adenosyl-L-homocysteine [endoplasmic reticulum membrane] + phosphatidyl-N,N-dimethylethanolamine (1-18:1, 2-16:1) [endoplasmic reticulum membrane] | several | - | G0V8J2_NAUCC | -
phosphatidyl-N,N-dimethylethanolamine methyltransferase (1-18:1, 2-16:1), ER membrane (No1) | S-adenosyl-L-methionine [endoplasmic reticulum membrane] + phosphatidyl-N,N-dimethylethanolamine (1-18:1, 2-16:1) [endoplasmic reticulum membrane] + 3.9683e-05 prot_G0V8J2 [cytoplasm] -> H+ [endoplasmic reticulum membrane] + S-adenosyl-L-homocysteine [endoplasmic reticulum membrane] + phosphatidylcholine (1-18:1, 2-16:1) [endoplasmic reticulum membrane] | several | - | G0V8J2_NAUCC | -
PC phospholipase B (1-18:1, 2-16:1), ER membrane (No1) | H2O [endoplasmic reticulum membrane] + phosphatidylcholine (1-18:1, 2-16:1) [endoplasmic reticulum membrane] + 1.4065e-07 prot_G0V5V5 [cytoplasm] -> H+ [endoplasmic reticulum membrane] + palmitoleate [endoplasmic reticulum membrane] + 1-acylglycerophosphocholine (18:1) [endoplasmic reticulum membrane] | several | - | G0V5V5_NAUCC | -
LPC phospholipase B (18:1), ER membrane (No1) | H2O [endoplasmic reticulum membrane] + 1-acylglycerophosphocholine (18:1) [endoplasmic reticulum membrane] + 1.4065e-07 prot_G0V5V5 [cytoplasm] -> H+ [endoplasmic reticulum membrane] + oleate [endoplasmic reticulum membrane] + sn-glycero-3-phosphocholine [endoplasmic reticulum membrane] | several | - | G0V5V5_NAUCC | -
PE methyltransferase (1-18:1, 2-16:1), ER membrane (No2) | 3.9683e-05 prot_G0V8J2 [cytoplasm] + pmet_r_2491 [endoplasmic reticulum membrane] -> H+ [endoplasmic reticulum membrane] + S-adenosyl-L-homocysteine [endoplasmic reticulum membrane] + phosphatidyl-N-methylethanolamine (1-18:1, 2-16:1) [endoplasmic reticulum membrane] | several | - | G0V8J2_NAUCC | -
cholinephosphotransferase (1-18:1, 2-16:1), ER membrane | diglyceride (1-18:1, 2-16:1) + CDP-choline -> H+ + CMP + phosphatidylcholine (1-18:1, 2-16:1) | endoplasmic reticulum membrane | 2.7.8.1, 2.7.8.2 | G0VA60_NAUCC or G0VI89_NAUCC | -
CDP-diacylglycerol synthase (1-18:1, 2-16:1), ER membrane (No1) | H+ [endoplasmic reticulum membrane] + phosphatidate (1-18:1, 2-16:1) [endoplasmic reticulum membrane] + CTP [endoplasmic reticulum membrane] + 3.1141e-05 prot_G0V7Z0 [cytoplasm] -> diphosphate [endoplasmic reticulum membrane] + CDP-diacylglycerol (1-18:1, 2-16:1) [endoplasmic reticulum membrane] | several | - | G0V7Z0_NAUCC | -
PS synthase (1-18:1, 2-16:1), ER membrane (arm) | CDP-diacylglycerol (1-18:1, 2-16:1) + L-serine -> pmet_r_2449 | endoplasmic reticulum membrane | - | NCAS0E00640 or G0VH78_NAUCC | -
PS synthase (1-18:1, 2-16:1), ER membrane (No1) | 0.00017921 prot_G0VF69 [cytoplasm] + pmet_r_2449 [endoplasmic reticulum membrane] -> H+ [endoplasmic reticulum membrane] + CMP [endoplasmic reticulum membrane] + phosphatidyl-L-serine (1-18:1, 2-16:1) [endoplasmic reticulum membrane] | several | - | NCAS0E00640 | -
PS synthase (1-18:1, 2-16:1), ER membrane (No2) | 0.00017921 prot_G0VH78 [cytoplasm] + pmet_r_2449 [endoplasmic reticulum membrane] -> H+ [endoplasmic reticulum membrane] + CMP [endoplasmic reticulum membrane] + phosphatidyl-L-serine (1-18:1, 2-16:1) [endoplasmic reticulum membrane] | several | - | G0VH78_NAUCC | -
PI synthase (1-18:1, 2-16:1), ER membrane (No1) | CDP-diacylglycerol (1-18:1, 2-16:1) [endoplasmic reticulum membrane] + myo-inositol [endoplasmic reticulum membrane] + 0.00061275 prot_G0V8B6 [cytoplasm] -> H+ [endoplasmic reticulum membrane] + CMP [endoplasmic reticulum membrane] + 1-phosphatidyl-1D-myo-inositol (1-18:1, 2-16:1) [endoplasmic reticulum membrane] | several | - | G0V8B6_NAUCC | -
CDP-diacylglycerol synthase (1-18:1, 2-16:1), ER membrane (reversible) (No1) | diphosphate [endoplasmic reticulum membrane] + CDP-diacylglycerol (1-18:1, 2-16:1) [endoplasmic reticulum membrane] + 3.1141e-05 prot_G0V7Z0 [cytoplasm] -> H+ [endoplasmic reticulum membrane] + phosphatidate (1-18:1, 2-16:1) [endoplasmic reticulum membrane] + CTP [endoplasmic reticulum membrane] | several | - | G0V7Z0_NAUCC | -
DAG kinase (1-16:0, 2-18:1), ER membrane | diglyceride (1-16:0, 2-18:1) + CTP -> H+ + phosphatidate (1-16:0, 2-18:1) + CDP | endoplasmic reticulum membrane | 2.7.1.174 | G0VB49_NAUCC | -
PA phosphatase (1-16:0, 2-18:1), ER membrane | H2O + phosphatidate (1-16:0, 2-18:1) -> phosphate + diglyceride (1-16:0, 2-18:1) | endoplasmic reticulum membrane | 3.1.3.4 | G0VDN5_NAUCC | -
ethanolaminephosphotransferase (1-16:0, 2-18:1), ER membrane | diglyceride (1-16:0, 2-18:1) + CDP-ethanolamine -> H+ + CMP + phosphatidylethanolamine (1-16:0, 2-18:1) | endoplasmic reticulum membrane | 2.7.8.1, 2.7.8.2 | G0VA60_NAUCC or G0VI89_NAUCC | -
PE methyltransferase (1-16:0, 2-18:1), ER membrane (arm) | S-adenosyl-L-methionine + phosphatidylethanolamine (1-16:0, 2-18:1) -> pmet_r_2492 | endoplasmic reticulum membrane | - | G0VDJ3_NAUCC or G0V8J2_NAUCC | -
PE methyltransferase (1-16:0, 2-18:1), ER membrane (No1) | 9.7012e-06 prot_G0VDJ3 [cytoplasm] + pmet_r_2492 [endoplasmic reticulum membrane] -> H+ [endoplasmic reticulum membrane] + S-adenosyl-L-homocysteine [endoplasmic reticulum membrane] + phosphatidyl-N-methylethanolamine (1-16:0, 2-18:1) [endoplasmic reticulum membrane] | several | - | G0VDJ3_NAUCC | -
phosphatidyl-N-methylethanolamine methyltransferase (1-16:0, 2-18:1), ER membrane (No1) | S-adenosyl-L-methionine [endoplasmic reticulum membrane] + phosphatidyl-N-methylethanolamine (1-16:0, 2-18:1) [endoplasmic reticulum membrane] + 3.9683e-05 prot_G0V8J2 [cytoplasm] -> H+ [endoplasmic reticulum membrane] + S-adenosyl-L-homocysteine [endoplasmic reticulum membrane] + phosphatidyl-N,N-dimethylethanolamine (1-16:0, 2-18:1) [endoplasmic reticulum membrane] | several | - | G0V8J2_NAUCC | -
phosphatidyl-N,N-dimethylethanolamine methyltransferase (1-16:0, 2-18:1), ER membrane (No1) | S-adenosyl-L-methionine [endoplasmic reticulum membrane] + phosphatidyl-N,N-dimethylethanolamine (1-16:0, 2-18:1) [endoplasmic reticulum membrane] + 3.9683e-05 prot_G0V8J2 [cytoplasm] -> H+ [endoplasmic reticulum membrane] + S-adenosyl-L-homocysteine [endoplasmic reticulum membrane] + phosphatidylcholine (1-16:0, 2-18:1) [endoplasmic reticulum membrane] | several | - | G0V8J2_NAUCC | -
PC phospholipase B (1-16:0, 2-18:1), ER membrane (No1) | H2O [endoplasmic reticulum membrane] + phosphatidylcholine (1-16:0, 2-18:1) [endoplasmic reticulum membrane] + 1.4065e-07 prot_G0V5V5 [cytoplasm] -> H+ [endoplasmic reticulum membrane] + oleate [endoplasmic reticulum membrane] + 1-acylglycerophosphocholine (16:0) [endoplasmic reticulum membrane] | several | - | G0V5V5_NAUCC | -
LPC phospholipase B (16:0), ER membrane (No1) | H2O [endoplasmic reticulum membrane] + 1-acylglycerophosphocholine (16:0) [endoplasmic reticulum membrane] + 1.4065e-07 prot_G0V5V5 [cytoplasm] -> H+ [endoplasmic reticulum membrane] + palmitate [endoplasmic reticulum membrane] + sn-glycero-3-phosphocholine [endoplasmic reticulum membrane] | several | - | G0V5V5_NAUCC | -
PE methyltransferase (1-16:0, 2-18:1), ER membrane (No2) | 3.9683e-05 prot_G0V8J2 [cytoplasm] + pmet_r_2492 [endoplasmic reticulum membrane] -> H+ [endoplasmic reticulum membrane] + S-adenosyl-L-homocysteine [endoplasmic reticulum membrane] + phosphatidyl-N-methylethanolamine (1-16:0, 2-18:1) [endoplasmic reticulum membrane] | several | - | G0V8J2_NAUCC | -
cholinephosphotransferase (1-16:0, 2-18:1), ER membrane | diglyceride (1-16:0, 2-18:1) + CDP-choline -> H+ + CMP + phosphatidylcholine (1-16:0, 2-18:1) | endoplasmic reticulum membrane | 2.7.8.1, 2.7.8.2 | G0VA60_NAUCC or G0VI89_NAUCC | -
CDP-diacylglycerol synthase (1-16:0, 2-18:1), ER membrane (No1) | H+ [endoplasmic reticulum membrane] + phosphatidate (1-16:0, 2-18:1) [endoplasmic reticulum membrane] + CTP [endoplasmic reticulum membrane] + 3.1141e-05 prot_G0V7Z0 [cytoplasm] -> diphosphate [endoplasmic reticulum membrane] + CDP-diacylglycerol (1-16:0, 2-18:1) [endoplasmic reticulum membrane] | several | - | G0V7Z0_NAUCC | -
PS synthase (1-16:0, 2-18:1), ER membrane (arm) | CDP-diacylglycerol (1-16:0, 2-18:1) + L-serine -> pmet_r_2450 | endoplasmic reticulum membrane | - | NCAS0E00640 or G0VH78_NAUCC | -
PS synthase (1-16:0, 2-18:1), ER membrane (No1) | 0.00017921 prot_G0VF69 [cytoplasm] + pmet_r_2450 [endoplasmic reticulum membrane] -> H+ [endoplasmic reticulum membrane] + CMP [endoplasmic reticulum membrane] + phosphatidyl-L-serine (1-16:0, 2-18:1) [endoplasmic reticulum membrane] | several | - | NCAS0E00640 | -
PS synthase (1-16:0, 2-18:1), ER membrane (No2) | 0.00017921 prot_G0VH78 [cytoplasm] + pmet_r_2450 [endoplasmic reticulum membrane] -> H+ [endoplasmic reticulum membrane] + CMP [endoplasmic reticulum membrane] + phosphatidyl-L-serine (1-16:0, 2-18:1) [endoplasmic reticulum membrane] | several | - | G0VH78_NAUCC | -
PI synthase (1-16:0, 2-18:1), ER membrane (No1) | CDP-diacylglycerol (1-16:0, 2-18:1) [endoplasmic reticulum membrane] + myo-inositol [endoplasmic reticulum membrane] + 0.00061275 prot_G0V8B6 [cytoplasm] -> H+ [endoplasmic reticulum membrane] + CMP [endoplasmic reticulum membrane] + 1-phosphatidyl-1D-myo-inositol (1-16:0, 2-18:1) [endoplasmic reticulum membrane] | several | - | G0V8B6_NAUCC | -
CDP-diacylglycerol synthase (1-16:0, 2-18:1), ER membrane (reversible) (No1) | diphosphate [endoplasmic reticulum membrane] + CDP-diacylglycerol (1-16:0, 2-18:1) [endoplasmic reticulum membrane] + 3.1141e-05 prot_G0V7Z0 [cytoplasm] -> H+ [endoplasmic reticulum membrane] + phosphatidate (1-16:0, 2-18:1) [endoplasmic reticulum membrane] + CTP [endoplasmic reticulum membrane] | several | - | G0V7Z0_NAUCC | -
DAG kinase (1-16:1, 2-18:1), ER membrane | diglyceride (1-16:1, 2-18:1) + CTP -> H+ + phosphatidate (1-16:1, 2-18:1) + CDP | endoplasmic reticulum membrane | 2.7.1.174 | G0VB49_NAUCC | -
PA phosphatase (1-16:1, 2-18:1), ER membrane | H2O + phosphatidate (1-16:1, 2-18:1) -> phosphate + diglyceride (1-16:1, 2-18:1) | endoplasmic reticulum membrane | 3.1.3.4 | G0VDN5_NAUCC | -
ethanolaminephosphotransferase (1-16:1, 2-18:1), ER membrane | diglyceride (1-16:1, 2-18:1) + CDP-ethanolamine -> H+ + CMP + phosphatidylethanolamine (1-16:1, 2-18:1) | endoplasmic reticulum membrane | 2.7.8.1, 2.7.8.2 | G0VA60_NAUCC or G0VI89_NAUCC | -
PE methyltransferase (1-16:1, 2-18:1), ER membrane (arm) | S-adenosyl-L-methionine + phosphatidylethanolamine (1-16:1, 2-18:1) -> pmet_r_2493 | endoplasmic reticulum membrane | - | G0VDJ3_NAUCC or G0V8J2_NAUCC | -
PE methyltransferase (1-16:1, 2-18:1), ER membrane (No1) | 9.7012e-06 prot_G0VDJ3 [cytoplasm] + pmet_r_2493 [endoplasmic reticulum membrane] -> H+ [endoplasmic reticulum membrane] + S-adenosyl-L-homocysteine [endoplasmic reticulum membrane] + phosphatidyl-N-methylethanolamine (1-16:1, 2-18:1) [endoplasmic reticulum membrane] | several | - | G0VDJ3_NAUCC | -
phosphatidyl-N-methylethanolamine methyltransferase (1-16:1, 2-18:1), ER membrane (No1) | S-adenosyl-L-methionine [endoplasmic reticulum membrane] + phosphatidyl-N-methylethanolamine (1-16:1, 2-18:1) [endoplasmic reticulum membrane] + 3.9683e-05 prot_G0V8J2 [cytoplasm] -> H+ [endoplasmic reticulum membrane] + S-adenosyl-L-homocysteine [endoplasmic reticulum membrane] + phosphatidyl-N,N-dimethylethanolamine (1-16:1, 2-18:1) [endoplasmic reticulum membrane] | several | - | G0V8J2_NAUCC | -
phosphatidyl-N,N-dimethylethanolamine methyltransferase (1-16:1, 2-18:1), ER membrane (No1) | S-adenosyl-L-methionine [endoplasmic reticulum membrane] + phosphatidyl-N,N-dimethylethanolamine (1-16:1, 2-18:1) [endoplasmic reticulum membrane] + 3.9683e-05 prot_G0V8J2 [cytoplasm] -> H+ [endoplasmic reticulum membrane] + S-adenosyl-L-homocysteine [endoplasmic reticulum membrane] + phosphatidylcholine (1-16:1, 2-18:1) [endoplasmic reticulum membrane] | several | - | G0V8J2_NAUCC | -
PC phospholipase B (1-16:1, 2-18:1), ER membrane (No1) | H2O [endoplasmic reticulum membrane] + phosphatidylcholine (1-16:1, 2-18:1) [endoplasmic reticulum membrane] + 1.4065e-07 prot_G0V5V5 [cytoplasm] -> H+ [endoplasmic reticulum membrane] + oleate [endoplasmic reticulum membrane] + 1-acylglycerophosphocholine (16:1) [endoplasmic reticulum membrane] | several | - | G0V5V5_NAUCC | -
PE methyltransferase (1-16:1, 2-18:1), ER membrane (No2) | 3.9683e-05 prot_G0V8J2 [cytoplasm] + pmet_r_2493 [endoplasmic reticulum membrane] -> H+ [endoplasmic reticulum membrane] + S-adenosyl-L-homocysteine [endoplasmic reticulum membrane] + phosphatidyl-N-methylethanolamine (1-16:1, 2-18:1) [endoplasmic reticulum membrane] | several | - | G0V8J2_NAUCC | -
cholinephosphotransferase (1-16:1, 2-18:1), ER membrane | diglyceride (1-16:1, 2-18:1) + CDP-choline -> H+ + CMP + phosphatidylcholine (1-16:1, 2-18:1) | endoplasmic reticulum membrane | 2.7.8.1, 2.7.8.2 | G0VA60_NAUCC or G0VI89_NAUCC | -
CDP-diacylglycerol synthase (1-16:1, 2-18:1), ER membrane (No1) | H+ [endoplasmic reticulum membrane] + phosphatidate (1-16:1, 2-18:1) [endoplasmic reticulum membrane] + CTP [endoplasmic reticulum membrane] + 3.1141e-05 prot_G0V7Z0 [cytoplasm] -> diphosphate [endoplasmic reticulum membrane] + CDP-diacylglycerol (1-16:1, 2-18:1) [endoplasmic reticulum membrane] | several | - | G0V7Z0_NAUCC | -
PS synthase (1-16:1, 2-18:1), ER membrane (arm) | CDP-diacylglycerol (1-16:1, 2-18:1) + L-serine -> pmet_r_2451 | endoplasmic reticulum membrane | - | NCAS0E00640 or G0VH78_NAUCC | -
PS synthase (1-16:1, 2-18:1), ER membrane (No1) | 0.00017921 prot_G0VF69 [cytoplasm] + pmet_r_2451 [endoplasmic reticulum membrane] -> H+ [endoplasmic reticulum membrane] + CMP [endoplasmic reticulum membrane] + phosphatidyl-L-serine (1-16:1, 2-18:1) [endoplasmic reticulum membrane] | several | - | NCAS0E00640 | -
PS synthase (1-16:1, 2-18:1), ER membrane (No2) | 0.00017921 prot_G0VH78 [cytoplasm] + pmet_r_2451 [endoplasmic reticulum membrane] -> H+ [endoplasmic reticulum membrane] + CMP [endoplasmic reticulum membrane] + phosphatidyl-L-serine (1-16:1, 2-18:1) [endoplasmic reticulum membrane] | several | - | G0VH78_NAUCC | -
PI synthase (1-16:1, 2-18:1), ER membrane (No1) | CDP-diacylglycerol (1-16:1, 2-18:1) [endoplasmic reticulum membrane] + myo-inositol [endoplasmic reticulum membrane] + 0.00061275 prot_G0V8B6 [cytoplasm] -> H+ [endoplasmic reticulum membrane] + CMP [endoplasmic reticulum membrane] + 1-phosphatidyl-1D-myo-inositol (1-16:1, 2-18:1) [endoplasmic reticulum membrane] | several | - | G0V8B6_NAUCC | -
CDP-diacylglycerol synthase (1-16:1, 2-18:1), ER membrane (reversible) (No1) | diphosphate [endoplasmic reticulum membrane] + CDP-diacylglycerol (1-16:1, 2-18:1) [endoplasmic reticulum membrane] + 3.1141e-05 prot_G0V7Z0 [cytoplasm] -> H+ [endoplasmic reticulum membrane] + phosphatidate (1-16:1, 2-18:1) [endoplasmic reticulum membrane] + CTP [endoplasmic reticulum membrane] | several | - | G0V7Z0_NAUCC | -
DAG kinase (1-18:0, 2-18:1), ER membrane | diglyceride (1-18:0, 2-18:1) + CTP -> H+ + phosphatidate (1-18:0, 2-18:1) + CDP | endoplasmic reticulum membrane | 2.7.1.174 | G0VB49_NAUCC | -
PA phosphatase (1-18:0, 2-18:1), ER membrane | H2O + phosphatidate (1-18:0, 2-18:1) -> phosphate + diglyceride (1-18:0, 2-18:1) | endoplasmic reticulum membrane | 3.1.3.4 | G0VDN5_NAUCC | -
ethanolaminephosphotransferase (1-18:0, 2-18:1), ER membrane | diglyceride (1-18:0, 2-18:1) + CDP-ethanolamine -> H+ + CMP + phosphatidylethanolamine (1-18:0, 2-18:1) | endoplasmic reticulum membrane | 2.7.8.1, 2.7.8.2 | G0VA60_NAUCC or G0VI89_NAUCC | -
PE methyltransferase (1-18:0, 2-18:1), ER membrane (arm) | S-adenosyl-L-methionine + phosphatidylethanolamine (1-18:0, 2-18:1) -> pmet_r_2494 | endoplasmic reticulum membrane | - | G0VDJ3_NAUCC or G0V8J2_NAUCC | -
PE methyltransferase (1-18:0, 2-18:1), ER membrane (No1) | 9.7012e-06 prot_G0VDJ3 [cytoplasm] + pmet_r_2494 [endoplasmic reticulum membrane] -> H+ [endoplasmic reticulum membrane] + S-adenosyl-L-homocysteine [endoplasmic reticulum membrane] + phosphatidyl-N-methylethanolamine (1-18:0, 2-18:1) [endoplasmic reticulum membrane] | several | - | G0VDJ3_NAUCC | -
phosphatidyl-N-methylethanolamine methyltransferase (1-18:0, 2-18:1), ER membrane (No1) | S-adenosyl-L-methionine [endoplasmic reticulum membrane] + phosphatidyl-N-methylethanolamine (1-18:0, 2-18:1) [endoplasmic reticulum membrane] + 3.9683e-05 prot_G0V8J2 [cytoplasm] -> H+ [endoplasmic reticulum membrane] + S-adenosyl-L-homocysteine [endoplasmic reticulum membrane] + phosphatidyl-N,N-dimethylethanolamine (1-18:0, 2-18:1) [endoplasmic reticulum membrane] | several | - | G0V8J2_NAUCC | -
phosphatidyl-N,N-dimethylethanolamine methyltransferase (1-18:0, 2-18:1), ER membrane (No1) | S-adenosyl-L-methionine [endoplasmic reticulum membrane] + phosphatidyl-N,N-dimethylethanolamine (1-18:0, 2-18:1) [endoplasmic reticulum membrane] + 3.9683e-05 prot_G0V8J2 [cytoplasm] -> H+ [endoplasmic reticulum membrane] + S-adenosyl-L-homocysteine [endoplasmic reticulum membrane] + phosphatidylcholine (1-18:0, 2-18:1) [endoplasmic reticulum membrane] | several | - | G0V8J2_NAUCC | -
PC phospholipase B (1-18:0, 2-18:1), ER membrane (No1) | H2O [endoplasmic reticulum membrane] + phosphatidylcholine (1-18:0, 2-18:1) [endoplasmic reticulum membrane] + 1.4065e-07 prot_G0V5V5 [cytoplasm] -> H+ [endoplasmic reticulum membrane] + oleate [endoplasmic reticulum membrane] + 1-acylglycerophosphocholine (18:0) [endoplasmic reticulum membrane] | several | - | G0V5V5_NAUCC | -
PE methyltransferase (1-18:0, 2-18:1), ER membrane (No2) | 3.9683e-05 prot_G0V8J2 [cytoplasm] + pmet_r_2494 [endoplasmic reticulum membrane] -> H+ [endoplasmic reticulum membrane] + S-adenosyl-L-homocysteine [endoplasmic reticulum membrane] + phosphatidyl-N-methylethanolamine (1-18:0, 2-18:1) [endoplasmic reticulum membrane] | several | - | G0V8J2_NAUCC | -
cholinephosphotransferase (1-18:0, 2-18:1), ER membrane | diglyceride (1-18:0, 2-18:1) + CDP-choline -> H+ + CMP + phosphatidylcholine (1-18:0, 2-18:1) | endoplasmic reticulum membrane | 2.7.8.1, 2.7.8.2 | G0VA60_NAUCC or G0VI89_NAUCC | -
CDP-diacylglycerol synthase (1-18:0, 2-18:1), ER membrane (No1) | H+ [endoplasmic reticulum membrane] + phosphatidate (1-18:0, 2-18:1) [endoplasmic reticulum membrane] + CTP [endoplasmic reticulum membrane] + 3.1141e-05 prot_G0V7Z0 [cytoplasm] -> diphosphate [endoplasmic reticulum membrane] + CDP-diacylglycerol (1-18:0, 2-18:1) [endoplasmic reticulum membrane] | several | - | G0V7Z0_NAUCC | -
PS synthase (1-18:0, 2-18:1), ER membrane (arm) | CDP-diacylglycerol (1-18:0, 2-18:1) + L-serine -> pmet_r_2452 | endoplasmic reticulum membrane | - | NCAS0E00640 or G0VH78_NAUCC | -
PS synthase (1-18:0, 2-18:1), ER membrane (No1) | 0.00017921 prot_G0VF69 [cytoplasm] + pmet_r_2452 [endoplasmic reticulum membrane] -> H+ [endoplasmic reticulum membrane] + CMP [endoplasmic reticulum membrane] + phosphatidyl-L-serine (1-18:0, 2-18:1) [endoplasmic reticulum membrane] | several | - | NCAS0E00640 | -
PS synthase (1-18:0, 2-18:1), ER membrane (No2) | 0.00017921 prot_G0VH78 [cytoplasm] + pmet_r_2452 [endoplasmic reticulum membrane] -> H+ [endoplasmic reticulum membrane] + CMP [endoplasmic reticulum membrane] + phosphatidyl-L-serine (1-18:0, 2-18:1) [endoplasmic reticulum membrane] | several | - | G0VH78_NAUCC | -

Subsystem: Glycerophospholipid metabolism